Amino acid metabolism > biosynthesis > glutamate family > histidine > histidinol dehydrogenase
Oryza brachyantha, MapMan bin assignment (PLAZA 5.0)

Identifier: 4.1.1.2.9
Parent bin: Amino acid metabolism > biosynthesis > glutamate family > histidine

Genes assigned to this bin (1):
- OB01G18620
